A KEGG organism pathway
Organism: Thermosulfurimonas marina (Prokaryotes > Bacteria > Thermodesulfobacteriota > Thermosulfurimonas)
Derived from the reference map by orthology, which does not show that the pathway is active here.

Reactions
* (S)-2-Hydroxyglutarate => 2-Oxoglutarate. (S)-2-Hydroxyglutarate + Quinone <=> 2-Oxoglutarate + Hydroquinone (R12217, EC 1.1.5.13). Catalysed by (S)-2-hydroxyglutarate dehydrogenase: lhgO (FVE67_03355).
* L-Lysine <=> (3S)-3,6-Diaminohexanoate (R00461, EC 5.4.3.2). Catalysed by lysine 2,3-aminomutase: FVE67_08475.

The pathway described above: Lysine degradation - Thermosulfurimonas marina
KEGG pathway tmai00310
Class: Metabolism > Amino acid metabolism
